Pathway: Homologous recombination - Rubrobacter marinus
KEGG pathway rmar03440
Organism: Rubrobacter marinus (Prokaryotes > Bacteria > Actinomycetota > Rubrobacter)
Derived from the reference map by orthology, which does not show that the pathway is active here.
Class: Genetic Information Processing > Replication and repair

## Genes
- GBA65_13825: hypothetical protein [K07462; EC 3.1.-.-]
- ssb (GBA65_00310): single-stranded DNA-binding protein [K03111]
- ssb (GBA65_07250): single-stranded DNA-binding protein [K03111]
- ssb (GBA65_22150): single-stranded DNA-binding protein [K03111]
- recF (GBA65_00020): DNA replication and repair protein RecF [K03629]
- recO (GBA65_10115): DNA repair protein RecO [K03584]
- recR (GBA65_14785): recombination protein RecR [K06187]
- recA (GBA65_10715): recombinase RecA [K03553]
- GBA65_06475: DNA polymerase I [K02335; EC 2.7.7.7]
- GBA65_03600: hypothetical protein [K03550]
- ruvA (GBA65_11360): Holliday junction branch migration protein RuvA [K03550]
- ruvB (GBA65_11355): Holliday junction branch migration DNA helicase RuvB [K03551; EC 5.6.2.4]
- ruvC (GBA65_11365): crossover junction endodeoxyribonuclease RuvC [K01159; EC 3.1.21.10]
- ruvC (GBA65_21765): crossover junction endodeoxyribonuclease RuvC [K01159; EC 3.1.21.10]
- recG (GBA65_10975): ATP-dependent DNA helicase RecG [K03655; EC 5.6.2.4]
- dnaE (GBA65_01435): DNA polymerase III subunit alpha [K02337; EC 2.7.7.7]
- GBA65_12735: DNA polymerase III subunit alpha [K02337; EC 2.7.7.7]
- dnaE (GBA65_22000): DNA polymerase III subunit alpha [K02337; EC 2.7.7.7]
- dnaN (GBA65_00010): DNA polymerase III subunit beta [K02338; EC 2.7.7.7]
- dnaN (GBA65_21915): DNA polymerase III subunit beta [K02338; EC 2.7.7.7]
- dnaX (GBA65_15370): DNA polymerase III subunit gamma/tau [K02343; EC 2.7.7.7]
- holA (GBA65_10025): DNA polymerase III subunit delta [K02340; EC 2.7.7.7]
- GBA65_06865: hypothetical protein [K02341; EC 2.7.7.7]
- GBA65_03605: DEDD exonuclease domain-containing protein [K02342; EC 2.7.7.7]
- GBA65_10345: hypothetical protein [K04066; EC 5.6.2.4]
